A KEGG organism pathway
Organism: Lachnospiraceae bacterium KM106-2 (Prokaryotes > Bacteria > Clostridia > unclassified Lachnospiraceae)
Derived from the reference map by orthology, which does not show that the pathway is active here.

Reactions
- L-Tyrosine => L-Tyrosyl-tRNA(Tyr). ATP + L-Tyrosine + tRNA(Tyr) <=> AMP + Diphosphate + L-Tyrosyl-tRNA(Tyr) (R02918, EC 6.1.1.1). Catalysed by tyrosyl-tRNA synthetase: lbkm_0933, lbkm_1011.
- L-Alanine => L-Alanyl-tRNA. ATP + L-Alanine + tRNA(Ala) <=> AMP + Diphosphate + L-Alanyl-tRNA (R03038, EC 6.1.1.7). Catalysed by alanyl-tRNA synthetase: lbkm_0515, lbkm_0952.
- L-Arginine => L-Arginyl-tRNA(Arg). ATP + L-Arginine + tRNA(Arg) <=> AMP + Diphosphate + L-Arginyl-tRNA(Arg) (R03646, EC 6.1.1.19). Catalysed by arginyl-tRNA synthetase: lbkm_0567.
- L-Aspartate => L-Aspartyl-tRNA(Asn). ATP + L-Aspartate + tRNA(Asn) <=> AMP + Diphosphate + L-Aspartyl-tRNA(Asn) (R03647, EC 6.1.1.23). Catalysed by nondiscriminating aspartyl-tRNA synthetase: lbkm_4181, lbkm_4191.
- L-Asparagine => L-Asparaginyl-tRNA(Asn). ATP + L-Asparagine + tRNA(Asn) <=> AMP + Diphosphate + L-Asparaginyl-tRNA(Asn) (R03648, EC 6.1.1.22). Catalysed by asparaginyl-tRNA synthetase: lbkm_3459.
- L-Asparaginyl-tRNA(Asn) => L-Aspartyl-tRNA(Asn). L-Asparaginyl-tRNA(Asn) + L-Glutamate + Orthophosphate + ADP <=> L-Aspartyl-tRNA(Asn) + L-Glutamine + ATP + H2O (R04212, EC 6.3.5.6). Catalysed by aspartyl-tRNA(Asn)/glutamyl-tRNA(Gln) amidotransferase subunit A: lbkm_4193; aspartyl-tRNA(Asn)/glutamyl-tRNA(Gln) amidotransferase subunit B: lbkm_4194; aspartyl-tRNA(Asn)/glutamyl-tRNA(Gln) amidotransferase subunit C: lbkm_4192.
- L-Cysteine => L-Cysteinyl-tRNA(Cys). ATP + L-Cysteine + tRNA(Cys) <=> AMP + Diphosphate + L-Cysteinyl-tRNA(Cys) (R03650, EC 6.1.1.16). Catalysed by cysteinyl-tRNA synthetase: lbkm_3953.
- Glutaminyl-tRNA => L-Glutamyl-tRNA(Gln). Glutaminyl-tRNA + L-Glutamate + Orthophosphate + ADP <=> L-Glutamyl-tRNA(Gln) + L-Glutamine + ATP + H2O (R03905, EC 6.3.5.7). Catalysed by aspartyl-tRNA(Asn)/glutamyl-tRNA(Gln) amidotransferase subunit A: lbkm_4193; aspartyl-tRNA(Asn)/glutamyl-tRNA(Gln) amidotransferase subunit B: lbkm_4194; aspartyl-tRNA(Asn)/glutamyl-tRNA(Gln) amidotransferase subunit C: lbkm_4192.
- Glycine => Glycyl-tRNA(Gly). ATP + Glycine + tRNA(Gly) <=> AMP + Diphosphate + Glycyl-tRNA(Gly) (R03654, EC 6.1.1.14). Catalysed by glycyl-tRNA synthetase: lbkm_3991.
- L-Histidine => L-Histidyl-tRNA(His). ATP + L-Histidine + tRNA(His) <=> AMP + Diphosphate + L-Histidyl-tRNA(His) (R03655, EC 6.1.1.21). Catalysed by histidyl-tRNA synthetase: lbkm_4157.
- L-Isoleucine => L-Isoleucyl-tRNA(Ile). ATP + L-Isoleucine + tRNA(Ile) <=> AMP + Diphosphate + L-Isoleucyl-tRNA(Ile) (R03656, EC 6.1.1.5). Catalysed by isoleucyl-tRNA synthetase: lbkm_3234.
- L-Leucine => L-Leucyl-tRNA. ATP + L-Leucine + tRNA(Leu) <=> AMP + Diphosphate + L-Leucyl-tRNA (R03657, EC 6.1.1.4). Catalysed by leucyl-tRNA synthetase: lbkm_2624.
- L-Lysine => L-Lysyl-tRNA. ATP + L-Lysine + tRNA(Lys) <=> AMP + Diphosphate + L-Lysyl-tRNA (R03658, EC 6.1.1.6). Catalysed by lysyl-tRNA synthetase, class II: lbkm_2927.
- L-Methionine => L-Methionyl-tRNA. ATP + L-Methionine + tRNA(Met) <=> AMP + Diphosphate + L-Methionyl-tRNA (R03659, EC 6.1.1.10). Catalysed by methionyl-tRNA synthetase: lbkm_0769, lbkm_3376.
- L-Methionyl-tRNA + 10-Formyltetrahydrofolate <=> Tetrahydrofolate + N-Formylmethionyl-tRNA (R03940, EC 2.1.2.9). Catalysed by methionyl-tRNA formyltransferase: lbkm_1713.
- L-Phenylalanine => L-Phenylalanyl-tRNA(Phe). ATP + L-Phenylalanine + tRNA(Phe) <=> AMP + Diphosphate + L-Phenylalanyl-tRNA(Phe) (R03660, EC 6.1.1.20). Catalysed by phenylalanyl-tRNA synthetase alpha chain: lbkm_2791; phenylalanyl-tRNA synthetase beta chain: lbkm_2790.
- L-Proline => L-Prolyl-tRNA(Pro). ATP + L-Proline + tRNA(Pro) <=> AMP + Diphosphate + L-Prolyl-tRNA(Pro) (R03661, EC 6.1.1.15). Catalysed by prolyl-tRNA synthetase: lbkm_3253.
- L-Serine => L-Seryl-tRNA(Ser). ATP + L-Serine + tRNA(Ser) <=> AMP + Diphosphate + L-Seryl-tRNA(Ser) (R03662, EC 6.1.1.11). Catalysed by seryl-tRNA synthetase: lbkm_0937.
- L-Threonine => L-Threonyl-tRNA(Thr). ATP + L-Threonine + tRNA(Thr) <=> AMP + Diphosphate + L-Threonyl-tRNA(Thr) (R03663, EC 6.1.1.3). Catalysed by threonyl-tRNA synthetase: lbkm_3739.
- L-Tryptophan => L-Tryptophanyl-tRNA(Trp). ATP + L-Tryptophan + tRNA(Trp) <=> AMP + Diphosphate + L-Tryptophanyl-tRNA(Trp) (R03664, EC 6.1.1.2). Catalysed by tryptophanyl-tRNA synthetase: lbkm_2088.
- L-Valine => L-Valyl-tRNA(Val). ATP + L-Valine + tRNA(Val) <=> AMP + Diphosphate + L-Valyl-tRNA(Val) (R03665, EC 6.1.1.9). Catalysed by valyl-tRNA synthetase: lbkm_4262.
- L-Aspartate => L-Aspartyl-tRNA(Asp). tRNA(Asp) + L-Aspartate + ATP <=> L-Aspartyl-tRNA(Asp) + Diphosphate + AMP (R05577, EC 6.1.1.12, 6.1.1.23). Catalysed by aspartyl-tRNA synthetase: lbkm_4158; nondiscriminating aspartyl-tRNA synthetase: lbkm_4181, lbkm_4191.
- L-Glutamate => L-Glutamyl-tRNA(Glu). tRNA(Glu) + L-Glutamate + ATP <=> L-Glutamyl-tRNA(Glu) + Diphosphate + AMP (R05578, EC 6.1.1.17). Catalysed by glutamyl-tRNA synthetase: lbkm_3915.
- L-Serine => L-Seryl-tRNA(Sec). ATP + L-Serine + tRNA(Sec) <=> AMP + Diphosphate + L-Seryl-tRNA(Sec) (R08218, EC 6.1.1.11). Catalysed by seryl-tRNA synthetase: lbkm_0937.

Other genes on the map
- lbkm_1864: tRNA-Arg [K14219]
- lbkm_3060: tRNA-Asn [K14220]
- lbkm_3423: tRNA-Asn [K14220]
- lbkm_3425: tRNA Cys [K14222]
- lbkm_3041: tRNA His [K14226]
- lbkm_4084: tRNA Trp [K14235]
- lbkm_3339: tRNA-Tyr [K14236]

Name of this pathway: Aminoacyl-tRNA biosynthesis - Lachnospiraceae bacterium KM106-2
KEGG pathway lbx00970
Class: Genetic Information Processing > Translation
